Hydrogen sulfide biosynthesis in Thermomonas aquatica

Class: Sulfur metabolism. Proteins placed by automatic annotation (unreviewed entries).

Sub-pathway: sulfite from sulfate
Step 1 of 3: sulfate adenylyltransferase (EC 2.7.7.4). Genes: cysD (FHQ07_00175, A0A5B7ZMC7)
  sulfate + ATP + H(+) = adenosine 5'-phosphosulfate + diphosphate [RHEA:18133]
Step 1 of 3: sulfate adenylyltransferase (EC 2.7.7.4); adenylyl-sulfate kinase (EC 2.7.1.25). Genes: cysN (FHQ07_00180, A0A5B7ZN53)
  sulfate + ATP + H(+) = adenosine 5'-phosphosulfate + diphosphate [RHEA:18133]
  adenosine 5'-phosphosulfate + ATP = 3'-phosphoadenylyl sulfate + ADP + H(+) [RHEA:24152]
Step 3 of 3: phosphoadenylyl-sulfate reductase (thioredoxin) (EC 1.8.4.8). Genes: cysH (FHQ07_11905, A0A5B7ZTU2)
  [thioredoxin]-disulfide + sulfite + adenosine 3',5'-bisphosphate + 2 H(+) = [thioredoxin]-dithiol + 3'-phosphoadenylyl sulfate [RHEA:11724]

Sub-pathway: hydrogen sulfide from sulfite (NADPH route)
Step 1 of 1: assimilatory sulfite reductase (NADPH) (EC 1.8.1.2). Genes: cysI (FHQ07_11910, A0A5B7ZRY4)
  hydrogen sulfide + 3 NADP(+) + 3 H2O = sulfite + 3 NADPH + 4 H(+) [RHEA:13801]
